Organism: Klenkia taihuensis. Proteins placed by automatic annotation (unreviewed entries).

Sub-pathway: L-histidine from 5-phospho-alpha-D-ribose 1-diphosphate
Step 1 of 9: ATP phosphoribosyltransferase (EC 2.4.2.17). Genes: hisG (SAMN05661030_3753, A0A1I1TEK5)
  1-(5-phospho-beta-D-ribosyl)-ATP + diphosphate = 5-phospho-alpha-D-ribose 1-diphosphate + ATP [RHEA:18473]
Step 2 of 9: phosphoribosyl-ATP diphosphatase (EC 3.6.1.31). Genes: SAMN05661030_3752 (A0A1I1TEL7)
  1-(5-phospho-beta-D-ribosyl)-ATP + H2O = 1-(5-phospho-beta-D-ribosyl)-5'-AMP + diphosphate + H(+) [RHEA:22828]
Step 3 of 9: phosphoribosyl-AMP cyclohydrolase (EC 3.5.4.19); phosphoribosyl-ATP diphosphatase (EC 3.6.1.31). Genes: hisI (SAMN05661030_3646, A0A1I1T3V5)
  1-(5-phospho-beta-D-ribosyl)-5'-AMP + H2O = 1-(5-phospho-beta-D-ribosyl)-5-[(5-phospho-beta-D-ribosylamino)methylideneamino]imidazole-4-carboxamide [RHEA:20049]
  1-(5-phospho-beta-D-ribosyl)-ATP + H2O = 1-(5-phospho-beta-D-ribosyl)-5'-AMP + diphosphate + H(+) [RHEA:22828]
Step 4 of 9: 1-(5-phosphoribosyl)-5-[(5-phosphoribosylamino)methylideneamino]imidazole-4-carboxamide isomerase (EC 5.3.1.16). Genes: hisA (SAMN05661030_3636, A0A1I1T2U1)
  1-(5-phospho-beta-D-ribosyl)-5-[(5-phospho-beta-D-ribosylamino)methylideneamino]imidazole-4-carboxamide = 5-[(5-phospho-1-deoxy-D-ribulos-1-ylimino)methylamino]-1-(5-phospho-beta-D-ribosyl)imidazole-4-carboxamide [RHEA:15469]
Step 5 of 9: imidazole glycerol-phosphate synthase (EC 4.3.2.10). Genes: hisF (SAMN05661030_3638, A0A1I1T2Y9)
  5-[(5-phospho-1-deoxy-D-ribulos-1-ylimino)methylamino]-1-(5-phospho-beta-D-ribosyl)imidazole-4-carboxamide + L-glutamine = D-erythro-1-(imidazol-4-yl)glycerol 3-phosphate + 5-amino-1-(5-phospho-beta-D-ribosyl)imidazole-4-carboxamide + L-glutamate + H(+) [RHEA:24793]
Step 5 of 9: imidazole glycerol-phosphate synthase (EC 4.3.2.10); glutaminase (EC 3.5.1.2). Genes: hisH (SAMN05661030_3633, A0A1I1T2M6)
  5-[(5-phospho-1-deoxy-D-ribulos-1-ylimino)methylamino]-1-(5-phospho-beta-D-ribosyl)imidazole-4-carboxamide + L-glutamine = D-erythro-1-(imidazol-4-yl)glycerol 3-phosphate + 5-amino-1-(5-phospho-beta-D-ribosyl)imidazole-4-carboxamide + L-glutamate + H(+) [RHEA:24793]
  L-glutamine + H2O = L-glutamate + NH4(+) [RHEA:15889]
Step 6 of 9: imidazoleglycerol-phosphate dehydratase (EC 4.2.1.19). Genes: hisB (SAMN05661030_3629, A0A1I1T2B4)
  D-erythro-1-(imidazol-4-yl)glycerol 3-phosphate = 3-(imidazol-4-yl)-2-oxopropyl phosphate + H2O [RHEA:11040]
Step 7 of 9: histidinol-phosphate transaminase (EC 2.6.1.9). Genes: hisC (SAMN05661030_3628, A0A1I1TBD0)
  L-histidinol phosphate + 2-oxoglutarate = 3-(imidazol-4-yl)-2-oxopropyl phosphate + L-glutamate [RHEA:23744]
Step 8 of 9: histidinol-phosphatase (EC 3.1.3.15). Genes: SAMN05661030_0006 (A0A1I1GAU8), SAMN05661030_1327 (A0A1I1KHU7)
  L-histidinol phosphate + H2O = L-histidinol + phosphate [RHEA:14465]
Step 9 of 9: histidinol dehydrogenase (EC 1.1.1.23). Genes: hisD (SAMN05661030_3627, A0A1I1TB99)
  L-histidinol + 2 NAD(+) + H2O = L-histidine + 2 NADH + 3 H(+) [RHEA:20641]

Pathway: L-histidine biosynthesis (amino-acid biosynthesis) in Klenkia taihuensis.
